Sulfur relay system - Comamonas piscis
KEGG pathway cpis04122
Organism: Comamonas piscis (Prokaryotes > Bacteria > Betaproteobacteria > Comamonas)
Projected from a reference pathway through KEGG orthologs, so not all of it need apply to this organism.
Only part of this genome's gene assignments is listed here.
Class: Genetic Information Processing > Folding, sorting and degradation

Ubiquitin and ubiquitin-like proteins (Ubls) are signalling messengers that control many cellular functions, such as cell proliferation, apoptosis, and DNA repair. It is suggested that Ub-protein modification evolved from prokaryotic sulfurtransfer systems. Molybdenum cofactor (Moco) and thiamin are sulfur-containing cofactors whose biosynthesis includes a key sulfur transfer step that uses unique sulfur carrier proteins, MoaD and ThiS. Ubiquitin, MoaD, and ThiS are all structurally related proteins whose C-termini are activated through adenylation by homologous E1-like enzymes. s2T biosynthesis may share similar chemistry with Moco and thiamin synthesis. In Saccharomyces cerevisiae, Urm1 and Uba4 function as part of a ubl protein conjugation system, though they have sequence homology to bacterial sulfur-transfer enzymes and the ability to function in sulfur transfer.

Genes
- mnmA (HS961_04055): tRNA-uridine 2-sulfurtransferase [K00566; EC 2.8.1.13]
- HS961_02570: sulfurtransferase [K01011; EC 2.8.1.1, 2.8.1.2]
- thiS (HS961_13525): sulfur carrier protein [K03154]
- moaE (HS961_07945): molybdopterin synthase catalytic subunit [K03635; EC 2.8.1.12]
- moaC (HS961_03795): cyclic pyranopterin monophosphate synthase [K03637; EC 4.6.1.17]
- moaA (HS961_14320): GTP 3',8-cyclase [K03639; EC 4.1.99.22]
- mog (HS961_17940): molybdopterin adenylyltransferase [K03831; EC 2.7.7.75]
